Nudt13
Organism: Mus musculus (translated from human by orthology)
Identifier: Q8JZU0
Protein name: NAD(P)H pyrophosphatase NUDT13, mitochondrial

Regulation collected from pathway and interaction resources:
Ar (Androgen receptor) regulates transcription of Nudt13 [HTRIdb; PMID 20610535]